Glycine, serine and threonine metabolism in Theileria parva strain Muguga
Subsystem of Path2Models BMID000000140504, a genome-scale metabolic model of Theileria parva strain Muguga. It holds 5 reactions and 3 genes.
The model assigns no subsystems; reactions are grouped by the KEGG pathway of their KEGG reaction, so a group may be only a fragment of its pathway. Arrows are two-way because the pipeline did not curate directions.

1. 2-Phospho-D-glycerate 2,3-phosphomutase, EC 5.4.2.1, 5.4.2.4
   3-phospho-D-glycerate <-> 2-phospho-D-glycerate  (intracellular)
   Genes: gpmA2 [TP04_0690]
   KEGG R01518

2. dihydrolipoylprotein:NAD+ oxidoreductase, EC 1.8.1.4
   H(+) + NADH(2-) + lipoylprotein <-> dihydrolipoylprotein + NAD(+)  (intracellular)
   Genes: dld1 [TP03_0227]
   KEGG R03815

3. S-aminomethyldihydrolipoylprotein:(6S)-tetrahydrofolate aminomethyltransferase (ammonia-forming), EC 2.1.2.10
   NH4(+) + dihydrolipoylprotein + (6R)-5,10-methylenetetrahydrofolate <-> (6S)-5,6,7,8-tetrahydrofolate + S(8)-aminomethyldihydrolipoylprotein  (intracellular)
   Genes: SHM3 [TP01_0390]
   KEGG R04125

4. 5,10-Methylenetetrahydrofolate:glycine hydroxymethyltransferase, EC 2.1.2.1
   (6R)-5,10-methylenetetrahydrofolate + H2O + glycine <-> L-serine + (6S)-5,6,7,8-tetrahydrofolate  (intracellular)
   Genes: SHM3 [TP01_0390]
   KEGG R00945

5. L-Serine:glyoxylate aminotransferase, EC 2.6.1.45
   L-serine + glyoxylate <-> glycine + 3-hydroxypyruvate  (intracellular)
   Genes: SHM3 [TP01_0390]
   KEGG R00588

Genes: gpmA2, SHM3, dld1